Organism: Brassica rapa
Source: MapMan bin assignment (PLAZA 5.0)

5'-nucleotidase (1):
BraA03t11388Z

Cytidine deaminase (4):
BraA03t10249Z, BraA03t14958Z, BraA03t14959Z, BraA05t20983Z

Dihydropyrimidine dehydrogenase (2):
BraA01t03721Z BraA05t22032Z

Dihydopyrimidine aminohydrolase (1):
BraA10t44627Z

Beta-ureidopropionase (2):
BraA06t26047Z, BraA09t36514Z

Alanine aminotransferase (6):
BraA01t00062Z, BraA03t11363Z, BraA03t12803Z, BraA04t18407Z, BraA05t19734Z, BraA08t34303Z

Pseudouridine catabolic pathway (3):
BraA05t20917Z, BraA05t20973Z, BraA06t23519Z

MapMan bin: Nucleotide metabolism > pyrimidines > catabolism
Identifier: 6.2.4
Parent bin: Nucleotide metabolism > pyrimidines
Child terms with annotated genes: Nucleotide metabolism > pyrimidines > catabolism > 5'-nucleotidase (1); Nucleotide metabolism > pyrimidines > catabolism > cytidine deaminase (4); Nucleotide metabolism > pyrimidines > catabolism > dihydropyrimidine dehydrogenase (PYD1) (2); Nucleotide metabolism > pyrimidines > catabolism > dihydopyrimidine aminohydrolase (PYD2) (1); Nucleotide metabolism > pyrimidines > catabolism > beta-ureidopropionase (PYD3) (2); Nucleotide metabolism > pyrimidines > catabolism > alanine aminotransferase (PYD4) (6); Nucleotide metabolism > pyrimidines > catabolism > pseudouridine catabolic pathway (3)
